RNA biosynthesis > RNA polymerase II-dependent transcription > transcription co-activation > MEDIATOR complex > head module > component MED6
Glycine max, MapMan bin assignment (MapMan store resource 533)

Identifier: 15.3.4.4.1.1
Parent bin: RNA biosynthesis > RNA polymerase II-dependent transcription > transcription co-activation > MEDIATOR complex > head module

Genes assigned to this bin (1):
- LOC100792248 (mediator of RNA polymerase II transcription subunit 6)
